MapMan bin: RNA biosynthesis > RNA polymerase II-dependent transcription > transcription initiation > TFIIh basal transcription factor complex > core module > component TFB2
Species: Oryza sativa Kitaake
Database: MapMan bin assignment (PLAZA 5.0)
Identifier: 15.3.3.5.1.5
Parent bin: RNA biosynthesis > RNA polymerase II-dependent transcription > transcription initiation > TFIIh basal transcription factor complex > core module

Genes assigned to this bin (1):
- OsKitaake04g311200
